EMBL GEMs Sciscionella marina DSM 45152: Cysteine Metabolism
Organism: Sciscionella marina DSM 45152
10 reactions and 16 genes.
The model file names no subsystems; reactions are grouped by the subsystem or pathway that their identifiers have in BiGG, VMH, KEGG or MetaCyc, so a group may be only a fragment of its pathway.

1. Alanyl aminopeptidase (cys-gly) (AMPTASECG), EC 3.4.13.18
   Cys-Gly + H2O -> L-Cysteine + Glycine  (cytosol)
   Genes: WP_020495264.1 or WP_020502596.1

2. Cysteine synthase  Thiosulfate (AHSERL4), EC 2.5.1.47, 2.5.1.49, 4.2.99.8
   O-Acetyl-L-serine + Reduced thioredoxin + Thiosulfate <-> Acetate + L-Cysteine + H+ + Sulfite + Oxidized thioredoxin  (cytosol)

3. Cysteine Desulfhydrase (CYSDS), EC 4.4.1.8
   L-Cysteine + H2O -> Hydrogen sulfide + Ammonium + Pyruvate  (cytosol)
   Genes: WP_020496682.1 or WP_020497666.1

4. Cysteine synthase (CYSS), EC 2.5.1.65
   O-Acetyl-L-serine + Hydrogen sulfide -> Acetate + L-Cysteine + H+  (cytosol)
   Genes: WP_020494550.1 or WP_020496652.1 or WP_020500670.1 or WP_026196826.1 or WP_040589630.1

5. Sulfate adenyltransferase (SADT2), EC 2.7.7.4
   ATP + GTP + H2O + Sulfate -> Adenosine 5'-phosphosulfate + GDP + Phosphate + Diphosphate  (cytosol)
   Genes: WP_020498954.1 or (WP_020495465.1 and WP_020495466.1)

6. Adenylyl-sulfate kinase (ADSK), EC 2.7.1.25
   Adenosine 5'-phosphosulfate + ATP -> ADP + H+ + 3'-Phosphoadenylyl sulfate  (cytosol)
   Genes: WP_020495465.1 and WP_020495466.1

7. Phosphoadenylyl-sulfate reductase (thioredoxin) (PAPSR), EC 1.8.4.8
   3'-Phosphoadenylyl sulfate + Reduced thioredoxin -> 2 H+ + Adenosine 3',5'-bisphosphate + Sulfite + Oxidized thioredoxin  (cytosol)
   Genes: WP_020498031.1 or WP_020498123.1

8. 3',5'-bisphosphate nucleotidase (BPNT), EC 3.1.3.7
   H2O + Adenosine 3',5'-bisphosphate -> AMP + Phosphate  (cytosol)
   Genes: WP_020494877.1

9. Serine O-acetyltransferase (SERAT), EC 2.3.1.30
   Acetyl-CoA + L-Serine <-> O-Acetyl-L-serine + CoA  (cytosol)
   Genes: WP_020497737.1

10. O-acetyl-L-serine sulfhydrylase (SLCYSS), EC 2.5.1.47
   O-Acetyl-L-serine + Thiosulfate -> Acetate + S-Sulfo-L-cysteine  (cytosol)
   Genes: WP_020494550.1

Genes: WP_020495465.1, WP_020495466.1, WP_020495264.1, WP_020502596.1, WP_020494877.1, WP_020496682.1, WP_020497666.1, WP_020494550.1, WP_020496652.1, WP_020500670.1, WP_026196826.1, WP_040589630.1, WP_020498031.1, WP_020498123.1, WP_020498954.1, WP_020497737.1